phaeogem Chordaria linearis: superpathway of fermentation (Chlamydomonas reinhardtii)
Organism: Chordaria linearis
4 reactions and 16 genes.

1. ATP:acetate phosphotransferase
   ATP + acetate <-> ADP + acetyl phosphate  (cytosol)
   Genes: C_linearis_contig25_6368_1

2. Acetyl-CoA:orthophosphate acetyltransferase
   phosphate + acetyl-CoA <-> acetyl phosphate + CoA  (cytosol)
   Genes: (C_linearis_contig47_11113_1) or (C_linearis_contig67_14006_1)

3. Ethanol:NAD+ oxidoreductase
   ethanol + NAD+ <-> acetaldehyde + NADH + H+  (cytosol)
   Genes: (C_linearis_contig106_997_1) or (C_linearis_contig5_11521_1) or (C_linearis_contig111_1479_1) or (C_linearis_contig111_1489_1) or (C_linearis_contig4_9753_1) or (C_linearis_contig100_685_1) or (C_linearis_contig15_3374_1 and C_linearis_contig4_9958_1) or (C_linearis_contig15_3417_1) or (C_linearis_contig11_1384_1) or (C_linearis_contig4_9958_1) or (C_linearis_contig111_1489_1 and C_linearis_contig111_1479_1) or (C_linearis_contig17_3994_1)

4. (R)-Lactate:NAD+ oxidoreductase
   (R)-lactate + NAD+ <-> pyruvate + NADH + H+  (cytosol)
   Genes: (C_linearis_contig5_11510_1) or (C_linearis_contig24_6188_1)